Purine biosynthesis in Breoghania L-A4

Genome GCF_003432385.1 (Alphaproteobacteria); 14 of 20 orthologous groups present.

- PurF, Glutamine phosphoribosylpyrophosphate amidotransferase (COG0034; EC 2.4.2.14): D1F64_RS12415 (WP_117412706.1, 502 aa)
  5-phospho-beta-D-ribosylamine + L-glutamate + diphosphate = 5-phospho-alpha-D-ribose 1-diphosphate + L-glutamine + H2O
- PurN, Folate-dependent phosphoribosylglycinamide formyltransferase (COG0299; EC 2.1.2.2): D1F64_RS11810 (WP_117412613.1, 221 aa)
  N(1)-(5-phospho-beta-D-ribosyl)glycinamide + (6R)-10-formyltetrahydrofolate = N(2)-formyl-N(1)-(5-phospho-beta-D-ribosyl)glycinamide + (6S)-5,6,7,8-tetrahydrofolate + H(+)
- PurL1, Phosphoribosylformylglycinamidine (FGAM) synthase, synthetase domain (COG0046; EC 6.3.5.3): D1F64_RS15530 (WP_117413164.1, 744 aa)
  N(2)-formyl-N(1)-(5-phospho-beta-D-ribosyl)glycinamide + L-glutamine + ATP + H2O = 2-formamido-N(1)-(5-O-phospho-beta-D-ribosyl)acetamidine + L-glutamate + ADP + phosphate + H(+)
- PurL2, Phosphoribosylformylglycinamidine (FGAM) synthase, glutamine amidotransferase domain (COG0047; EC 6.3.5.3): D1F64_RS15465 (WP_117413154.1, 224 aa)
  N(2)-formyl-N(1)-(5-phospho-beta-D-ribosyl)glycinamide + L-glutamine + ATP + H2O = 2-formamido-N(1)-(5-O-phospho-beta-D-ribosyl)acetamidine + L-glutamate + ADP + phosphate + H(+)
- PurS, Phosphoribosylformylglycinamidine (FGAM) synthase, PurS subunit (COG1828; EC 6.3.5.3): D1F64_RS15455 (WP_117413152.1, 79 aa)
  N(2)-formyl-N(1)-(5-phospho-beta-D-ribosyl)glycinamide + L-glutamine + ATP + H2O = 2-formamido-N(1)-(5-O-phospho-beta-D-ribosyl)acetamidine + L-glutamate + ADP + phosphate + H(+)
- PurM, Phosphoribosylaminoimidazole (AIR) synthetase (COG0150; EC 6.3.3.1): D1F64_RS11815 (WP_117412614.1, 360 aa)
  2-formamido-N(1)-(5-O-phospho-beta-D-ribosyl)acetamidine + ATP = 5-amino-1-(5-phospho-beta-D-ribosyl)imidazole + ADP + phosphate + H(+)
- PurK, Phosphoribosylaminoimidazole carboxylase (NCAIR synthetase) (COG0026; EC 6.3.4.18): D1F64_RS19780 (WP_117413824.1, 364 aa)
  5-amino-1-(5-phospho-beta-D-ribosyl)imidazole + hydrogencarbonate + ATP = 5-carboxyamino-1-(5-phospho-D-ribosyl)imidazole + ADP + phosphate + 2 H(+)
- PurE, Phosphoribosylcarboxyaminoimidazole (NCAIR) mutase (COG0041; EC 5.4.99.18): D1F64_RS19775 (WP_117413823.1, 165 aa)
  5-carboxyamino-1-(5-phospho-D-ribosyl)imidazole + H(+) = 5-amino-1-(5-phospho-D-ribosyl)imidazole-4-carboxylate
- PurC, Phosphoribosylaminoimidazole-succinocarboxamide (SAICAR) synthase (COG0152; EC 6.3.2.6): D1F64_RS15450 (WP_117413151.1, 266 aa)
  5-amino-1-(5-phospho-D-ribosyl)imidazole-4-carboxylate + L-aspartate + ATP = (2S)-2-[5-amino-1-(5-phospho-beta-D-ribosyl)imidazole-4-carboxamido]succinate + ADP + phosphate + 2 H(+)
- PurB, Adenylosuccinate lyase (COG0015; EC 4.3.2.2): D1F64_RS06740 (WP_162901364.1, 436 aa), D1F64_RS15305 (WP_248304784.1, 435 aa), D1F64_RS15420 (WP_117413145.1, 442 aa)
  (1) N(6)-(1,2-dicarboxyethyl)-AMP = fumarate + AMP. (2) (2S)-2-[5-amino-1-(5-phospho-beta-D-ribosyl)imidazole-4-carboxamido]succinate = 5-amino-1-(5-phospho-beta-D-ribosyl)imidazole-4-carboxamide + fumarate
- PurH, Phosphoribosylaminoimidazolecarboxamide formyltransferase (AICAR transformylase) (COG0138; EC 2.1.2.3): D1F64_RS22915 (WP_117414303.1, 538 aa)
  (6R)-10-formyltetrahydrofolate + 5-amino-1-(5-phospho-beta-D-ribosyl)imidazole-4-carboxamide = 5-formamido-1-(5-phospho-D-ribosyl)imidazole-4-carboxamide + (6S)-5,6,7,8-tetrahydrofolate
- PurA, Adenylosuccinate synthase (COG0104; EC 6.3.4.4): D1F64_RS19445 (WP_117413772.1, 430 aa)
  IMP + L-aspartate + GTP = N(6)-(1,2-dicarboxyethyl)-AMP + GDP + phosphate + 2 H(+)
- GuaB, IMP dehydrogenase/GMP reductase (COG0516; EC 1.1.1.205): D1F64_RS12625 (WP_117412731.1, 500 aa)
  IMP + NAD(+) + H2O = XMP + NADH + H(+)
- GuaA1, GMP synthase, glutamine amidotransferase domain (COG0518; EC 6.3.5.2): D1F64_RS21640 (WP_117414114.1, 256 aa)
  XMP + L-glutamine + ATP + H2O = GMP + L-glutamate + AMP + diphosphate + 2 H(+)
Not found in this genome: PurD (COG0151), PurT (COG0027), PurU (COG0788), PurP (COG1759), PurO (COG3363), GuaA2 (COG0519)
